Pathway: Biosynthesis of various plant secondary metabolites - Fusarium poae
KEGG pathway fpoa00999
Organism: Fusarium poae (Eukaryotes > Fungi > Ascomycetes > Sordariomycetes)
Genes are placed on KEGG's reference pathway by orthology. The organism may not use every step.
Class: Metabolism > Biosynthesis of other secondary metabolites

Reactions
  L-Methionine => S-Adenosyl-L-methionine. Orthophosphate + Diphosphate + S-Adenosyl-L-methionine <=> ATP + L-Methionine + H2O (R00177, EC 2.5.1.6). Catalysed by S-adenosylmethionine synthetase: ETH1 (FPOAC1_000442).
  cis-beta-D-Glucosyl-2-hydroxycinnamate => cis-2-Hydroxycinnamate. cis-beta-D-Glucosyl-2-hydroxycinnamate + H2O <=> cis-2-Hydroxycinnamate + D-Glucose (R04998, EC 3.2.1.21). Catalysed by beta-glucosidase: FPOAC1_011051; beta-glucosidase: FPOAC1_000192, FPOAC1_000805, FPOAC1_002759, FPOAC1_004730, FPOAC1_005766, FPOAC1_005790, FPOAC1_005961, CEL3B (FPOAC1_006278), FPOAC1_007230, FPOAC1_007784, FPOAC1_007834, FPOAC1_010313, FPOAC1_012555, FPOAC1_013555.
  3-Dehydroshikimate => 3,5-Dehydroshikimate. 3-Dehydroshikimate + NADP+ <=> 3,5-Dehydroshikimate + NADPH + H+ (R12885, EC 1.1.1.25). Catalysed by pentafunctional AROM polypeptide: FPOAC1_006746.
